# Klebsiella pneumoniae INF158

Carbohydrate-active enzymes of this genome, by CAZy family (locus or protein name [GenBank protein]).
Taxonomy ID: 573
Lineage: cellular organisms; Bacteria; Pseudomonadati; Pseudomonadota; Gammaproteobacteria; Enterobacterales; Enterobacteriaceae; Klebsiella; complex; Klebsiella pneumoniae
Glycoside Hydrolases (GH) in 66 proteins; GlycosylTransferases (GT) in 41 proteins; Polysaccharide Lyases (PL) in 1 proteins; Carbohydrate Esterases (CE) in 5 proteins; Carbohydrate-Binding Modules (CBM) in 13 proteins

GH1 (8): CTI59_01270 [ATR23533.1]; CTI59_24460 [ATR27751.1]; CTI59_24045 [ATR27674.1]; CTI59_26510 [ATR28128.1]; CTI59_25420 [ATR27934.1]; CTI59_04990 [ATR24192.1]; CTI59_25330 [ATR27917.1]; CTI59_11235 [ATR25354.1]
GH2 (1): CTI59_06925 (LacZ) [ATR24553.1]
GH3 (2): CTI59_01310 [ATR23540.1]; CTI59_09650 [ATR25065.1]
GH4 (7): CTI59_17705 [ATR26518.1]; CTI59_06475 [ATR24470.1]; CTI59_08970 [ATR24936.1]; CTI59_19910 [ATR26908.1]; CTI59_16980 [ATR28277.1]; CTI59_08450 [ATR24842.1]; CTI59_20295 [ATR26978.1]
GH5+CBM35 (1): CTI59_25325 [ATR27916.1]
GH8 (1): CTI59_20970 [ATR27100.1]
GH13 (4): CTI59_16970 (TreC) [ATR26384.1]; CTI59_02500 [ATR23749.1]; CTI59_05660 [ATR24318.1]; CTI59_20710 [ATR27054.1]
GH18 (1): CTI59_09185 [ATR24977.1]
GH23 (6): CTI59_23700 [ATR27607.1]; CTI59_03130 [ATR23864.1]; CTI59_08145 [ATR24783.1]; CTI59_26215 [ATR28072.1]; CTI59_18035 [ATR26578.1]; CTI59_15900 [ATR28267.1]
GH23+CBM50+CBM50 (1): CTI59_14605 [ATR25966.1]
GH24 (2): CTI59_10940 [ATR25298.1]; CTI59_08240 [ATR24801.1]
GH31 (2): CTI59_11205 [ATR25349.1]; CTI59_20285 [ATR26976.1]
GH32 (2): CTI59_24400 [ATR28328.1]; CTI59_13055 [ATR25680.1]
GH33 (1): CTI59_06810 [ATR24531.1]
GH36 (1): CTI59_19320 [ATR26801.1]
GH37 (2): CTI59_03140 (TreA) [ATR23866.1]; CTI59_21085 (TreF) [ATR27121.1]
GH42 (1): CTI59_13505 [ATR25760.1]
GH43 (2): CTI59_15195 [ATR26069.1]; CTI59_01620 [ATR23594.1]
GH43+CBM91 (2): CTI59_23575 [ATR27587.1]; CTI59_16605 [ATR26320.1]
GH53 (1): CTI59_13510 [ATR25761.1]
GH77 (1): CTI59_21535 [ATR27207.1]
GH78 (2): CTI59_05735 [ATR24333.1]; CTI59_05385 [ATR24266.1]
GH102 (1): CTI59_24830 [ATR27821.1]
GH103 (1): CTI59_25505 [ATR27951.1]
GH105 (1): CTI59_02670 [ATR23779.1]
GH186 (2): CTI59_09865 (MdoG) [ATR25106.1]; CTI59_05080 (MdoD) [ATR24210.1]
GHnc (5): CTI59_28630 [ATR28704.1]; CTI59_27905 [ATR28575.1]; CTI59_02140 [ATR23682.1]; CTI59_20720 [ATR27055.1]; CTI59_09695 [ATR28208.1]
GT2 (11): CTI59_21200 [ATR27142.1]; CTI59_17650 (PgaC) [ATR26508.1]; CTI59_01605 [ATR23591.1]; CTI59_20950 (BcsA) [ATR27096.1]; CTI59_20515 [ATR27018.1]; CTI59_21000 (BcsA) [ATR27106.1]; CTI59_09860 [ATR25105.1]; CTI59_01595 [ATR23589.1]; CTI59_20505 [ATR27016.1]; CTI59_20580 [ATR27028.1]; CTI59_01600 [ATR23590.1]
GT4 (4): CTI59_01590 [ATR23588.1]; CTI59_01685 [ATR23603.1]; CTI59_20525 [ATR27020.1]; CTI59_20520 [ATR27019.1]
GT5 (1): CTI59_21465 [ATR27194.1]
GT9 (5): CTI59_20530 (RfaQ) [ATR27021.1]; CTI59_09295 [ATR24999.1]; CTI59_20540 (fragment) [ATR28305.1]; CTI59_20560 [ATR27024.1]; CTI59_20555 [ATR27023.1]
GT14 (1): CTI59_01640 [ATR23597.1]
GT19 (1): CTI59_14760 [ATR25987.1]
GT20 (1): CTI59_02655 [ATR23776.1]
GT26 (1): CTI59_18830 [ATR26714.1]
GT28 (1): CTI59_15295 (MurG) [ATR26089.1]
GT30 (1): CTI59_20510 [ATR27017.1]
GT35 (2): CTI59_21470 [ATR27195.1]; CTI59_21530 [ATR27206.1]
GT51 (4): CTI59_26385 [ATR28103.1]; CTI59_21630 [ATR27224.1]; CTI59_14920 (MrcB) [ATR26017.1]; CTI59_22530 [ATR27390.1]
GT56 (1): CTI59_18840 [ATR26716.1]
GT83 (1): CTI59_21215 [ATR27145.1]
GT119 (2): CTI59_15300 [ATR26090.1]; CTI59_12185 [ATR25517.1]
GT120 (1): CTI59_18835 [ATR26715.1]
GT121 (1): CTI59_20545 [ATR28306.1]
GT124 (1): CTI59_01610 [ATR23592.1]
GT137 (1): CTI59_01690 [ATR23604.1]
PL22 (1): CTI59_24375 [ATR27735.1]
CE4 (1): CTI59_05950 [ATR24374.1]
CE4+GH153 (1): CTI59_17645 (PgaB) [ATR28281.1]
CE8 (1): CTI59_11555 [ATR25416.1]
CE9 (1): CTI59_12015 [ATR25492.1]
CE11 (1): CTI59_15265 (LpxC) [ATR26083.1]
CBM34+GH13 (1): CTI59_13955 [ATR25847.1]
CBM41+CBM48+GH13 (1): CTI59_14940 [ATR26020.1]
CBM48+GH13 (2): CTI59_21450 [ATR27191.1]; CTI59_21455 [ATR27192.1]
CBM50 (4): CTI59_02760 [ATR23797.1]; CTI59_24120 [ATR27689.1]; CTI59_06290 [ATR24438.1]; CTI59_25150 [ATR27882.1]